NAD(+) biosynthesis in Pseudomonas abietaniphila

Class: Cofactor biosynthesis. Proteins placed by automatic annotation (unreviewed entries).

Sub-pathway: iminoaspartate from L-aspartate (oxidase route)
Step 1 of 1: L-aspartate oxidase (EC 1.4.3.16). Genes: SAMN05216605_112162 (A0A1G8JTU2)
  L-aspartate + O2 = iminosuccinate + H2O2 [RHEA:25876]

Sub-pathway: nicotinate D-ribonucleotide from nicotinate
Step 1 of 1: nicotinate phosphoribosyltransferase (EC 6.3.4.21). Genes: pncB (SAMN05216605_103250, A0A1G7XDK7)
  5-phospho-alpha-D-ribose 1-diphosphate + nicotinate + ATP + H2O = nicotinate beta-D-ribonucleotide + ADP + phosphate + diphosphate [RHEA:36163]

Sub-pathway: quinolinate from iminoaspartate
Step 1 of 1: quinolinate synthase (EC 2.5.1.72). Genes: nadA (SAMN05216605_105140, A0A1G8AT13)
  iminosuccinate + dihydroxyacetone phosphate = quinolinate + phosphate + 2 H2O + H(+) [RHEA:25888]

Sub-pathway: nicotinate D-ribonucleotide from quinolinate
Step 1 of 1: nicotinate-nucleotide diphosphorylase (carboxylating) (EC 2.4.2.19). Genes: SAMN05216605_101262 (A0A1G7RU95)
  nicotinate beta-D-ribonucleotide + CO2 + diphosphate = quinolinate + 5-phospho-alpha-D-ribose 1-diphosphate + 2 H(+) [RHEA:12733]

Sub-pathway: deamido-NAD(+) from nicotinate D-ribonucleotide
Step 1 of 1: nicotinate-nucleotide adenylyltransferase (EC 2.7.7.18). Genes: nadD (SAMN05216605_11677, A0A1G8MV84)
  nicotinate beta-D-ribonucleotide + ATP + H(+) = deamido-NAD(+) + diphosphate [RHEA:22860]

Sub-pathway: NAD(+) from deamido-NAD(+) (ammonia route)
Step 1 of 1: NAD(+) synthase (EC 6.3.1.5). Genes: nadE (SAMN05216605_103249, A0A1G7XDW6)
  deamido-NAD(+) + NH4(+) + ATP = AMP + diphosphate + NAD(+) + H(+) [RHEA:21188]

Not placed at a step:
Other members. Genes: SAMN05216605_103440 (A0A1G7XYL9)
